Glycerophospholipid metabolism - Nocardia farcinica IFM 10152
KEGG pathway nfa00564
Organism: Nocardia farcinica IFM 10152 (Prokaryotes > Bacteria > Actinomycetota > Nocardia)
The steps and any description are KEGG's general ones. This genome's genes are matched to them by orthology.
Class: Metabolism > Lipid metabolism

[Phosphatidylethanolamine (PE) biosynthesis, PA => PS => PE (module M00093, complete in this genome)]
1. Phosphatidate => CDP-diacylglycerol. CTP + Phosphatidate <=> Diphosphate + CDP-diacylglycerol (R01799, EC 2.7.7.41). Catalysed by phosphatidate cytidylyltransferase: cdsA (NFA_41270).
2. CDP-diacylglycerol => Phosphatidylserine. CDP-diacylglycerol + L-Serine <=> CMP + Phosphatidylserine (R01800, EC 2.7.8.8). Catalysed by CDP-diacylglycerol---serine O-phosphatidyltransferase: pssA (NFA_52800).
3. Phosphatidylserine => Phosphatidylethanolamine. Phosphatidylserine <=> Phosphatidylethanolamine + CO2 (R02055, EC 4.1.1.65). Catalysed by phosphatidylserine decarboxylase: psd (NFA_52810).

[Further reactions]
  1,2-Diacyl-sn-glycerol => Phosphatidate. ATP + 1,2-Diacyl-sn-glycerol <=> ADP + Phosphatidate (R02240, EC 2.7.1.107). Catalysed by diacylglycerol kinase (ATP): NFA_13460.
  sn-Glycero-3-phosphocholine => sn-Glycerol 3-phosphate + Choline. sn-Glycero-3-phosphocholine + H2O <=> Choline + sn-Glycerol 3-phosphate (R01030, EC 3.1.4.46). Catalysed by glycerophosphoryl diester phosphodiesterase: NFA_1250.
  sn-Glycerol 3-phosphate <=> Glycerone phosphate. sn-Glycerol 3-phosphate + NAD+ <=> Glycerone phosphate + NADH + H+ (R00842, EC 1.1.1.94). Catalysed by glycerol-3-phosphate dehydrogenase (NAD(P)+): NFA_42060.
  1-Acyl-sn-glycerol 3-phosphate => Phosphatidate. Phosphatidate + CoA <=> 1-Acyl-sn-glycerol 3-phosphate + Acyl-CoA (R02241, EC 2.3.1.51). Catalysed by 1-acyl-sn-glycerol-3-phosphate acyltransferase: NFA_17120.
  sn-Glycerol 3-phosphate <=> Glycerone phosphate. sn-Glycerol 3-phosphate + NADP+ <=> Glycerone phosphate + NADPH + H+ (R00844, EC 1.1.1.94). Catalysed by glycerol-3-phosphate dehydrogenase (NAD(P)+): NFA_42060.
  sn-Glycerol 3-phosphate <=> Glycerone phosphate. sn-Glycerol 3-phosphate + FAD <=> Glycerone phosphate + FADH2 (R00848, EC 1.1.5.3). Catalysed by glycerol-3-phosphate dehydrogenase: glpD2 (NFA_13430), glpD (NFA_9720).
  sn-Glycerol 3-phosphate => 1-Acyl-sn-glycerol 3-phosphate. sn-Glycerol 3-phosphate + Acyl-CoA <=> 1-Acyl-sn-glycerol 3-phosphate + CoA (R00851, EC 2.3.1.15). Catalysed by glycerol-3-phosphate O-acyltransferase: plsB (NFA_6180).
  Ethanolamine <=> Acetaldehyde. Ethanolamine <=> Acetaldehyde + Ammonia (R00749, EC 4.3.1.7). Catalysed by ethanolamine ammonia-lyase large subunit: eutB (NFA_21870); ethanolamine ammonia-lyase small subunit: eutC (NFA_21880).
  sn-Glycero-3-phosphoethanolamine => Ethanolamine + sn-Glycerol 3-phosphate. sn-Glycero-3-phosphoethanolamine + H2O <=> Ethanolamine + sn-Glycerol 3-phosphate (R01470, EC 3.1.4.46). Catalysed by glycerophosphoryl diester phosphodiesterase: NFA_1250.
  CDP-diacylglycerol => Phosphatidylglycerophosphate. CDP-diacylglycerol + sn-Glycerol 3-phosphate <=> CMP + Phosphatidylglycerophosphate (R01801, EC 2.7.8.5). Catalysed by CDP-diacylglycerol---glycerol-3-phosphate 3-phosphatidyltransferase: pgsA2 (NFA_38580).
  CDP-diacylglycerol + Phosphatidylglycerol => Cardiolipin. Phosphatidylglycerol + CDP-diacylglycerol <=> Cardiolipin + CMP (R02030, EC 2.7.8.41). Catalysed by cardiolipin synthase (CMP-forming): pgsA1 (NFA_24840).

[Modules complete in this genome]
  Phosphatidylethanolamine (PE) biosynthesis, PA => PS => PE (M00093)
